Organism: Calamus simplicifolius
Source: MapMan bin assignment (PLAZA 5.0)

Genes assigned to this bin (1):
- CALSI_Maker00009990

MapMan bin: DNA damage response > base excision repair (BER) > uracil repair DNA glycosylase (UNG)
Identifier: 14.5.9
Parent bin: DNA damage response > base excision repair (BER)
